Organism: Mus musculus (translated from human by orthology)

Regulation collected from pathway and interaction resources:
Calb1 (Calbindin) activates [this gene product] [HPRD, Wang; PMID 12176979]
Binding partners, no direction known: [this gene product] [HINT, HPRD, HuRI, IntAct; PMID 1332026, 1377913, 23027737, 30289407, 33006574, 36762717, 8068620, 8068621, 16189514, 19447967, 21516116, 25416956]; Impa2 [HINT, HuRI, IntAct; PMID 35271311, 25416956]

Target: Impa1
Identifier: Q924B0